One subsystem of EMBL GEMs Bartonella washoensis Sb944nv, a genome-scale metabolic model of Bartonella washoensis Sb944nv: 8 reactions and 8 genes.
The model file names no subsystems; reactions are grouped by the subsystem or pathway that their identifiers have in BiGG, VMH, KEGG or MetaCyc, so a group may be only a fragment of its pathway.

1. Murein L,D-endopeptidase (murein3px3p) (periplasm)
   H2O + Two disacharide linked murein units, tripeptide crosslinked tripeptide (A2pm->A2pm) (middle of chain) → Two linked disacharide tripeptide murein units (uncrosslinked, middle of chain)  (periplasm)
   Genes: WP_006923000.1 or WP_006923035.1 or WP_006923495.1 or WP_006924731.1

2. Murein lytic transglycosylase (murein3p3p) (periplasm)
   Two linked disacharide tripeptide murein units (uncrosslinked, middle of chain) → 2 N-Acetyl-D-glucosamine(anhydrous)N-Acetylmuramyl-tripeptide  (periplasm)
   Genes: WP_006922781.1 or WP_006923100.1 or WP_006923973.1

3. N-Acetyl-D-glucosamine(anhydrous)N-Acetylmuramyl-tripeptide amidase (periplasm)
   N-Acetyl-D-glucosamine(anhydrous)N-Acetylmuramyl-tripeptide + H2O → L-alanine-D-glutamate-meso-2,6-diaminoheptanedioate + N-Acetyl-D-glucosamine(anhydrous)N-Acetylmuramic acid  (periplasm)
   Genes: WP_006924484.1

4. Murein L,D-endopeptidase (murein5px3p) (periplasm)
   H2O + Two disacharide linked murein units, pentapeptide corsslinked tripeptide (A2pm->A2pm) (middle of chain) → Two linked disacharide pentapeptide and tripeptide murein units (uncrosslinked, middle of chain)  (periplasm)
   Genes: WP_006923000.1 or WP_006923035.1 or WP_006923495.1 or WP_006924731.1

5. Murein lytic transglycosylase (murein4p4p) (periplasm)
   Two linked disacharide tetrapeptide murein units (uncrosslinked, middle of chain) → 2 N-Acetyl-D-glucosamine(anhydrous)N-Acetylmuramyl-tetrapeptide  (periplasm)
   Genes: WP_006922781.1 or WP_006923100.1 or WP_006923973.1

6. N-Acetyl-D-glucosamine(anhydrous)N-Acetylmuramyl-tetrapeptide amidase (periplasm)
   N-Acetyl-D-glucosamine(anhydrous)N-Acetylmuramyl-tetrapeptide + H2O → L-alanine-D-glutamate-meso-2,6-diaminoheptanedioate-D-alanine + N-Acetyl-D-glucosamine(anhydrous)N-Acetylmuramic acid  (periplasm)
   Genes: WP_006924484.1

7. Tetrapeptide L,D-carboxypeptidase (periplasm)
   L-alanine-D-glutamate-meso-2,6-diaminoheptanedioate-D-alanine + H2O → L-alanine-D-glutamate-meso-2,6-diaminoheptanedioate + D-Alanine  (periplasm)

8. Murein lytic transglycosylase (murein4p3p) (periplasm)
   Two linked disacharide tetrapeptide and tripeptide murein units (uncrosslinked, middle of chain) → N-Acetyl-D-glucosamine(anhydrous)N-Acetylmuramyl-tripeptide + N-Acetyl-D-glucosamine(anhydrous)N-Acetylmuramyl-tetrapeptide  (periplasm)
   Genes: WP_006922781.1 or WP_006923100.1 or WP_006923973.1

Genes: WP_006924484.1, WP_006923000.1, WP_006923035.1, WP_006923495.1, WP_006924731.1, WP_006922781.1, WP_006923100.1, WP_006923973.1

Subsystem: Murein Recycling